GMP biosynthesis in Olsenella porci

Class: Purine metabolism. Proteins placed by automatic annotation (unreviewed entries).

Sub-pathway: GMP from XMP (L-Gln route)
Step 1 of 1: GMP synthase (glutamine-hydrolyzing) (EC 6.3.5.2). Genes: guaA (FYJ68_07485, A0A6N7XNX3)
  XMP + L-glutamine + ATP + H2O = GMP + L-glutamate + AMP + diphosphate + 2 H(+) [RHEA:11680]
